A KEGG organism pathway
Organism: Pseudomonas ogarae SWRI108 (Prokaryotes > Bacteria > other Gammaproteobacteria > Pseudomonas)
Derived from the reference map by orthology, which does not show that the pathway is active here.

[Reaction sequence 1 (genes listed for only part of it)]
(1) Sulfur-carrier protein => Adenylyl-[sulfur-carrier protein]. Reaction R07459. No gene is listed for this step.
(2) Adenylyl-[sulfur-carrier protein] => Thiocarboxy-[sulfur-carrier protein]. [Enzyme]-S-sulfanylcysteine + Adenylyl-[sulfur-carrier protein] + Reduced acceptor <=> AMP + Thiocarboxy-[sulfur-carrier protein] + [Enzyme]-cysteine + Acceptor (R07461, EC 2.8.1.4). Catalysed by tRNA uracil 4-sulfurtransferase: thiI (HU749_002805).
(3) New starting compound: Glycine => Iminoglycine. Glycine + Oxygen <=> Iminoglycine + Hydrogen peroxide (R07463, EC 1.4.3.19). Catalysed by glycine oxidase: thiO (HU749_025550), HU749_028640.
(4) 1-Deoxy-D-xylulose 5-phosphate + Iminoglycine + Thiocarboxy-[sulfur-carrier protein] => 2-[(2R,5Z)-2-Carboxy-4-methylthiazol-5(2H)-ylidene]ethyl phosphate. 1-Deoxy-D-xylulose 5-phosphate + Iminoglycine + Thiocarboxy-[sulfur-carrier protein] <=> 2-[(2R,5Z)-2-Carboxy-4-methylthiazol-5(2H)-ylidene]ethyl phosphate + Sulfur-carrier protein + 2 H2O (R10247, EC 2.8.1.10). Catalysed by thiazole synthase: HU749_028180.
(5) 2-[(2R,5Z)-2-Carboxy-4-methylthiazol-5(2H)-ylidene]ethyl phosphate => 2-(2-Carboxy-4-methylthiazol-5-yl)ethyl phosphate. Reaction R09977. No gene is listed for this step.
(6) New starting compound: Aminoimidazole ribotide => 4-Amino-2-methyl-5-(phosphooxymethyl)pyrimidine. Aminoimidazole ribotide + S-Adenosyl-L-methionine <=> 4-Amino-2-methyl-5-(phosphooxymethyl)pyrimidine + 5'-Deoxyadenosine + L-Methionine + Formate + CO (R03472, EC 4.1.99.17). Catalysed by phosphomethylpyrimidine synthase: thiC (HU749_003600).
(7) 4-Amino-2-methyl-5-(phosphooxymethyl)pyrimidine => 4-Amino-5-hydroxymethyl-2-methylpyrimidine diphosphate. ATP + 4-Amino-2-methyl-5-(phosphooxymethyl)pyrimidine <=> ADP + 4-Amino-5-hydroxymethyl-2-methylpyrimidine diphosphate (R04509, EC 2.7.4.7). Catalysed by hydroxymethylpyrimidine/phosphomethylpyrimidine kinase: HU749_026070.
(8) 4-Amino-5-hydroxymethyl-2-methylpyrimidine diphosphate + 2-(2-Carboxy-4-methylthiazol-5-yl)ethyl phosphate => Thiamin monophosphate. 4-Amino-5-hydroxymethyl-2-methylpyrimidine diphosphate + 2-(2-Carboxy-4-methylthiazol-5-yl)ethyl phosphate <=> Thiamin monophosphate + Diphosphate + CO2 (R10712, EC 2.5.1.3). Catalysed by thiamine-phosphate pyrophosphorylase: thiE (HU749_026075).
(9) Thiamin monophosphate => Thiamin diphosphate. ATP + Thiamin monophosphate <=> ADP + Thiamin diphosphate (R00617, EC 2.7.4.16). Catalysed by thiamine-monophosphate kinase: thiL (HU749_026580).

[Reaction sequence 2 (genes listed for only part of it)]
(1) 5-(2-Hydroxyethyl)-4-methylthiazole => 4-Methyl-5-(2-phosphooxyethyl)thiazole. Reaction R04448. No gene is listed for this step.
(2) New starting compound: 4-Amino-5-hydroxymethyl-2-methylpyrimidine => 4-Amino-2-methyl-5-(phosphooxymethyl)pyrimidine. ATP + 4-Amino-5-hydroxymethyl-2-methylpyrimidine <=> ADP + 4-Amino-2-methyl-5-(phosphooxymethyl)pyrimidine (R03471, EC 2.7.1.49). Catalysed by hydroxymethylpyrimidine/phosphomethylpyrimidine kinase: HU749_026070.
(3) 4-Amino-2-methyl-5-(phosphooxymethyl)pyrimidine => 4-Amino-5-hydroxymethyl-2-methylpyrimidine diphosphate. Reaction R04509 (HU749_026070), as in step 7 of reaction sequence 1.
(4) 4-Amino-5-hydroxymethyl-2-methylpyrimidine diphosphate + 4-Methyl-5-(2-phosphooxyethyl)thiazole => Thiamin monophosphate. 4-Amino-5-hydroxymethyl-2-methylpyrimidine diphosphate + 4-Methyl-5-(2-phosphooxyethyl)thiazole <=> Diphosphate + Thiamin monophosphate (R03223, EC 2.5.1.3). Catalysed by thiamine-phosphate pyrophosphorylase: thiE.

[Further reactions]
- Thiamin monophosphate => Thiamine. Thiamin monophosphate + H2O <=> Thiamine + Orthophosphate (R02135, EC 3.1.3.100). Catalysed by ribosome biogenesis GTPase / thiamine phosphate phosphatase: rsgA (HU749_003710).
- Thiamin diphosphate => Thiamin monophosphate. Thiamin diphosphate + H2O <=> Thiamin monophosphate + Orthophosphate (R00615, EC 3.6.1.-). Catalysed by ribosome biogenesis GTPase / thiamine phosphate phosphatase: rsgA.
- Thiamin diphosphate => Thiamin triphosphate. Thiamin diphosphate + ADP <=> Thiamin triphosphate + AMP (R11319, EC 2.7.4.3). Catalysed by adenylate kinase: adk (HU749_006410).
- D-Glyceraldehyde 3-phosphate + Pyruvate => 1-Deoxy-D-xylulose 5-phosphate. Pyruvate + D-Glyceraldehyde 3-phosphate <=> 1-Deoxy-D-xylulose 5-phosphate + CO2 (R05636, EC 2.2.1.7). Catalysed by 1-deoxy-D-xylulose-5-phosphate synthase: dxs (HU749_026545).
- [Enzyme]-cysteine + L-Cysteine => [Enzyme]-S-sulfanylcysteine. [Enzyme]-cysteine + L-Cysteine <=> [Enzyme]-S-sulfanylcysteine + L-Alanine (R07460, EC 2.8.1.7). Catalysed by cysteine desulfurase: HU749_005965, HU749_020730.

[Compounds on the reference map, across all species]
NAD+; Pyridoxal phosphate; Pyruvate; Glycine; Thiamin diphosphate; L-Tyrosine; L-Cysteine; D-Glyceraldehyde 3-phosphate; Thiamine; Thiamin monophosphate; 4-Amino-5-hydroxymethyl-2-methylpyrimidine; Thiamine acetic acid; Thiamin triphosphate; Aminoimidazole ribotide; 5-(2-Hydroxyethyl)-4-methylthiazole; 4-Methyl-5-(2-phosphooxyethyl)thiazole; 4-Amino-2-methyl-5-(phosphooxymethyl)pyrimidine; 4-Amino-5-hydroxymethyl-2-methylpyrimidine diphosphate; Thiamine aldehyde; 1-Deoxy-D-xylulose 5-phosphate; Iminoglycine; Sulfur-carrier protein; [Enzyme]-cysteine; [Enzyme]-S-sulfanylcysteine; Adenylyl-[sulfur-carrier protein]; Thiocarboxy-[sulfur-carrier protein]; N-Formyl-4-amino-5-aminomethyl-2-methylpyrimidine; 2-[(2R,5Z)-2-Carboxy-4-methylthiazol-5(2H)-ylidene]ethyl phosphate; 2-(2-Carboxy-4-methylthiazol-5-yl)ethyl phosphate; 4-Amino-5-aminomethyl-2-methylpyrimidine; ADP-5-ethyl-4-methylthiazole-2-carboxylate

This pathway is Thiamine metabolism - Pseudomonas ogarae SWRI108.
KEGG pathway pza00730
Class: Metabolism > Metabolism of cofactors and vitamins

[Related pathways]
- Glycolysis / Gluconeogenesis; Purine metabolism; Glycine, serine and threonine metabolism; Cysteine and methionine metabolism; Phenylalanine, tyrosine and tryptophan biosynthesis; Vitamin B6 metabolism
